Glutathione metabolism in Fusobacterium periodonticum ATCC 33693
Subsystem of AGORA2 Fusobacterium periodonticum ATCC 33693, a genome-scale metabolic model of Fusobacterium periodonticum ATCC 33693, version 2.01. It holds 7 reactions and 11 genes.

- L-cysteinylglycine + H2O -> L-cysteine + Glycine in the cytosol. Alanyl Aminopeptidase (Cys-Gly) (EC 3.4.11.1, 3.4.11.2, 3.4.11.23, 3.4.13.-, 3.4.13.18), encoded by (map or FUSPEROL_RS07760) or FUSPEROL_RS07435 or (FUSPEROL_RS08640 or FUSPEROL_RS04045) or pip.
- L-cysteinylglycine + L-glutamate -> Reduced glutathione + H2O in the cytosol. Gamma-glutamyltransferase (EC 2.3.2.2), no gene assigned.
- CoA + Reduced glutathione + NADP+ <-> CoA-glutathione + NADPH in the cytosol. glutathione:NADP+ oxidoreductase (CoA-acylating), encoded by FUSPEROL_RS05485 or FUSPEROL_RS11295.
- 15(S)-HPETE(1-) + 2 Reduced glutathione <-> Oxidized glutathione + H2O + (15S)-15-Hydroxy-5,8,11-cis-13-trans-eicosatetraenoate in the cytosol. Glutathione: 15-HPETE oxidoreductase, encoded by FUSPEROL_RS01595.
- 2 Reduced glutathione + NADP+ <-> Oxidized glutathione + H+ + NADPH in the cytosol. glutathione disulfide reductase (EC 1.8.1.7), encoded by FUSPEROL_RS08705.
- 2 Reduced glutathione + Hydrogen peroxide -> Oxidized glutathione + 2 H2O in the cytosol. Glutathione Peroxidase (EC 1.11.1.9), encoded by FUSPEROL_RS01595 or FUSPEROL_RS01595.
- N1,N8-Bis(glutathionyl)spermidine + Hydroperoxide <-> H2O + ROH + Trypanothione disulfide in the cytosol. trypanothione:hydroperoxide oxidoreductase, encoded by ahpC.

Genes: map, FUSPEROL_RS07760, FUSPEROL_RS07435, FUSPEROL_RS08640, FUSPEROL_RS04045, pip, FUSPEROL_RS05485, FUSPEROL_RS11295, FUSPEROL_RS01595, FUSPEROL_RS08705, ahpC